Organism: Zhouia spongiae HN-Y44, genome GCF_022760175.1 (Bacteroidota); 7 of 9 orthologous groups of one pathway present.

- SecA, Preprotein translocase subunit SecA (COG0653): MQE36_RS10925 (WP_242936009.1, 1119 aa)
- SecE, Preprotein translocase subunit SecE (COG0690): MQE36_RS00975 (WP_242937345.1, 63 aa)
- SecG, Protein translocase subunit SecG (COG1314): MQE36_RS07520 (WP_242938827.1, 117 aa)
- SecY, Preprotein translocase subunit SecY (COG0201): MQE36_RS08810 (WP_242938786.1, 447 aa)
- Srp, Signal recognition particle GTPase Srp/Ffh (COG0541): MQE36_RS08945 (WP_242935637.1, 445 aa)
- FtsY, Signal recognition particle GTPase FtsY (COG0552): MQE36_RS00660 (WP_242937285.1, 317 aa)
- YidC, Membrane protein insertase Oxa1/YidC/SpoIIIJ (COG0706): MQE36_RS00505 (WP_242937257.1, 629 aa)
Not found in this genome: SecB (COG1952), Oxa1 (COG1422)

Pathway or system: Sec pathway.
